Organism: Candolleomyces aberdarensis. Proteins placed by automatic annotation (unreviewed entries).

Sub-pathway: L-alanine and anthranilate from L-kynurenine
Step 1 of 1: kynureninase (EC 3.7.1.3). Genes: BNA5 (EST38_g1993, A0A4Q2DU08)
  L-kynurenine + H2O = anthranilate + L-alanine + H(+) [RHEA:16813]
  3-hydroxy-L-kynurenine + H2O = 3-hydroxyanthranilate + L-alanine + H(+) [RHEA:25143]

Pathway: L-kynurenine degradation (amino-acid degradation) in Candolleomyces aberdarensis.
